Glycerophospholipid metabolism in Psychromonas ingrahamii 37 (part 2 of 2)
Subsystem of EMBL GEMs Psychromonas ingrahamii 37, a genome-scale metabolic model of Psychromonas ingrahamii 37. It holds 197 reactions and 21 genes.
The model file names no subsystems; reactions are grouped by the subsystem or pathway that their identifiers have in BiGG, VMH, KEGG or MetaCyc, so a group may be only a fragment of its pathway.

103. Lysophospholipase L2 (2-acylglycerophosphoethanolamine, n-C18:1)
   2-Acyl-sn-glycero-3-phosphoethanolamine (n-C18:1) + H2O => Sn-Glycero-3-phosphoethanolamine + H+ + Octadecenoate (n-C18:1)  (cytosol)
   Genes: WP_011771529.1

104. Lysophospholipase L2 (2-acylglycerophosphoglycerol, n-C12:0)
   2-Acyl-sn-glycero-3-phosphoglycerol (n-C12:0) + H2O => Dodecanoate (n-C12:0) + Glycerophosphoglycerol + H+  (cytosol)
   Genes: WP_011771529.1

105. Glycerophosphodiester phosphodiesterase (Glycerophosphoglycerol), EC 3.1.4.46
   Glycerophosphoglycerol + H2O => Glycerol + Glycerol 3-phosphate + H+  (cytosol)
   Genes: WP_011770400.1 or WP_011771419.1

106. Lysophospholipase L2 (2-acylglycerophosphoglycerol, n-C14:0)
   2-Acyl-sn-glycero-3-phosphoglycerol (n-C14:0) + H2O => Glycerophosphoglycerol + H+ + Tetradecanoate (n-C14:0)  (cytosol)
   Genes: WP_011771529.1

107. Lysophospholipase L2 (2-acylglycerophosphoglycerol, n-C14:1)
   2-Acyl-sn-glycero-3-phosphoglycerol (n-C14:1) + H2O => Glycerophosphoglycerol + H+ + Tetradecenoate (n-C14:1)  (cytosol)
   Genes: WP_011771529.1

108. Lysophospholipase L2 (2-acylglycerophosphoglycerol, n-C16:0)
   2-Acyl-sn-glycero-3-phosphoglycerol (n-C16:0) + H2O => Glycerophosphoglycerol + H+ + Hexadecanoate (n-C16:0)  (cytosol)
   Genes: WP_011771529.1

109. Lysophospholipase L2 (2-acylglycerophosphoglycerol, n-C16:1)
   2-Acyl-sn-glycero-3-phosphoglycerol (n-C16:1) + H2O => Glycerophosphoglycerol + H+ + Hexadecenoate (n-C16:1)  (cytosol)
   Genes: WP_011771529.1

110. Lysophospholipase L2 (2-acylglycerophosphoglycerol, n-C18:0)
   2-Acyl-sn-glycero-3-phosphoglycerol (n-C18:0) + H2O => Glycerophosphoglycerol + H+ + Octadecanoate (n-C18:0)  (cytosol)
   Genes: WP_011771529.1

111. Lysophospholipase L2 (2-acylglycerophosphoglycerol, n-C18:1)
   2-Acyl-sn-glycero-3-phosphoglycerol (n-C18:1) + H2O => Glycerophosphoglycerol + H+ + Octadecenoate (n-C18:1)  (cytosol)
   Genes: WP_011771529.1

112. Phosphatidylglycerol phosphate phosphatase (periplasm, n-C14:0), EC 3.1.3.27
   H2O + Phosphatidylglycerophosphate (didodecanoyl, n-C12:0) => Phosphatidylglycerol (didodecanoyl, n-C12:0) + Phosphate  (periplasm)

113. Cardiolipin synthase (periplasmic, n-C12:0)
   2 Phosphatidylglycerol (didodecanoyl, n-C12:0) <=> Cardiolipin (tetradodecanoyl, n-C12:0) + Glycerol  (periplasm)
   Genes: WP_011771555.1

114. Cardiolipin hydrolase (periplasm, n-C12:0)
   Cardiolipin (tetradodecanoyl, n-C12:0) + H2O => H+ + 1,2-didodecanoyl-sn-glycerol 3-phosphate + Phosphatidylglycerol (didodecanoyl, n-C12:0)  (periplasm)

115. Phospholipase A1 (phosphatidate, n-C12:0) (periplasm), EC 3.1.1.32
   H2O + 1,2-didodecanoyl-sn-glycerol 3-phosphate => 2-dodecanoyl-sn-glycerol 3-phosphate + Dodecanoate (n-C12:0)  (periplasm)
   Genes: WP_011771728.1

116. Phospholipase A2 (phosphatidate, n-C12:0) (periplasm), EC 3.1.1.4
   H2O + 1,2-didodecanoyl-sn-glycerol 3-phosphate => 1-dodecanoyl-sn-glycerol 3-phosphate + Dodecanoate (n-C12:0) + H+  (periplasm)
   Genes: WP_011771728.1

117. Lysophospholipase L1 (2-acylglycerophosphotidate, n-C12:0) (periplasm), EC 3.1.1.5
   1-dodecanoyl-sn-glycerol 3-phosphate + H2O => Dodecanoate (n-C12:0) + Glycerol 3-phosphate + H+  (periplasm)
   Genes: WP_011771215.1

118. Phospholipase A1 (phosphatidylglycerol, n-C12:0) (periplasm)
   H2O + Phosphatidylglycerol (didodecanoyl, n-C12:0) => 2-Acyl-sn-glycero-3-phosphoglycerol (n-C12:0) + Dodecanoate (n-C12:0) + H+  (periplasm)
   Genes: WP_011771728.1

119. Phospholipase A2 (phosphatidylglycerol, n-C12:0) (periplasm)
   H2O + Phosphatidylglycerol (didodecanoyl, n-C12:0) => 1-Acyl-sn-glycero-3-phosphoglycerol (n-C12:0) + Dodecanoate (n-C12:0) + H+  (periplasm)
   Genes: WP_011771728.1

120. Lysophospholipase L1 (2-acylglycerophosphoglycerol, n-C12:0) (periplasm)
   1-Acyl-sn-glycero-3-phosphoglycerol (n-C12:0) + H2O => Dodecanoate (n-C12:0) + Glycerophosphoglycerol + H+  (periplasm)
   Genes: WP_011771215.1

121. Glycerophosphodiester phosphodiesterase (Glycerophosphoglycerol), EC 3.1.4.46
   Glycerophosphoglycerol + H2O => Glycerol + Glycerol 3-phosphate + H+  (periplasm)
   Genes: WP_011771419.1

122. Cardiolipin synthase (periplasmic, n-C14:0)
   2 Phosphatidylglycerol (ditetradecanoyl, n-C14:0) <=> Cardiolipin (tetratetradecanoyl, n-C14:0) + Glycerol  (periplasm)
   Genes: WP_011771555.1

123. Cardiolipin hydrolase (periplasm, n-C14:0)
   Cardiolipin (tetratetradecanoyl, n-C14:0) + H2O => H+ + 1,2-ditetradecanoyl-sn-glycerol 3-phosphate + Phosphatidylglycerol (ditetradecanoyl, n-C14:0)  (periplasm)

124. Phospholipase A1 (phosphatidate, n-C14:0) (periplasm), EC 3.1.1.32
   H2O + 1,2-ditetradecanoyl-sn-glycerol 3-phosphate => 2-tetradecanoyl-sn-glycerol 3-phosphate + Tetradecanoate (n-C14:0)  (periplasm)
   Genes: WP_011771728.1

125. Phospholipase A2 (phosphatidate, n-C14:0) (periplasm), EC 3.1.1.4
   H2O + 1,2-ditetradecanoyl-sn-glycerol 3-phosphate => 1-tetradecanoyl-sn-glycerol 3-phosphate + H+ + Tetradecanoate (n-C14:0)  (periplasm)
   Genes: WP_011771728.1

126. Lysophospholipase L1 (2-acylglycerophosphotidate, n-C14:0) (periplasm), EC 3.1.1.5
   1-tetradecanoyl-sn-glycerol 3-phosphate + H2O => Glycerol 3-phosphate + H+ + Tetradecanoate (n-C14:0)  (periplasm)
   Genes: WP_011771215.1

127. Phospholipase A1 (phosphatidylglycerol, n-C14:0) (periplasm)
   H2O + Phosphatidylglycerol (ditetradecanoyl, n-C14:0) => 2-Acyl-sn-glycero-3-phosphoglycerol (n-C14:0) + H+ + Tetradecanoate (n-C14:0)  (periplasm)
   Genes: WP_011771728.1

128. Phospholipase A2 (phosphatidylglycerol, n-C14:0) (periplasm)
   H2O + Phosphatidylglycerol (ditetradecanoyl, n-C14:0) => 1-Acyl-sn-glycero-3-phosphoglycerol (n-C14:0) + H+ + Tetradecanoate (n-C14:0)  (periplasm)
   Genes: WP_011771728.1

129. Lysophospholipase L1 (2-acylglycerophosphoglycerol, n-C14:0) (periplasm)
   1-Acyl-sn-glycero-3-phosphoglycerol (n-C14:0) + H2O => Glycerophosphoglycerol + H+ + Tetradecanoate (n-C14:0)  (periplasm)
   Genes: WP_011771215.1

130. Cardiolipin synthase (periplasmic, n-C14:1)
   2 Phosphatidylglycerol (ditetradec-7-enoyl, n-C14:1) <=> Cardiolipin (tetratetradec-7-enoyl, n-C14:1) + Glycerol  (periplasm)
   Genes: WP_011771555.1

131. Cardiolipin hydrolase (periplasm, n-C14:1)
   Cardiolipin (tetratetradec-7-enoyl, n-C14:1) + H2O => H+ + 1,2-ditetradec-7-enoyl-sn-glycerol 3-phosphate + Phosphatidylglycerol (ditetradec-7-enoyl, n-C14:1)  (periplasm)

132. Phospholipase A1 (phosphatidate, n-C14:1) (periplasm), EC 3.1.1.32
   H2O + 1,2-ditetradec-7-enoyl-sn-glycerol 3-phosphate => 2-tetradec-7-enoyl-sn-glycerol 3-phosphate + Tetradecenoate (n-C14:1)  (periplasm)
   Genes: WP_011771728.1

133. Phospholipase A2 (phosphatidate, n-C14:1) (periplasm), EC 3.1.1.4
   H2O + 1,2-ditetradec-7-enoyl-sn-glycerol 3-phosphate => 1-tetradec-7-enoyl-sn-glycerol 3-phosphate + H+ + Tetradecenoate (n-C14:1)  (periplasm)
   Genes: WP_011771728.1

134. Lysophospholipase L1 (2-acylglycerophosphotidate, n-C14:1) (periplasm), EC 3.1.1.5
   1-tetradec-7-enoyl-sn-glycerol 3-phosphate + H2O => Glycerol 3-phosphate + H+ + Tetradecenoate (n-C14:1)  (periplasm)
   Genes: WP_011771215.1

135. Phospholipase A1 (phosphatidylglycerol, n-C14:1) (periplasm)
   H2O + Phosphatidylglycerol (ditetradec-7-enoyl, n-C14:1) => 2-Acyl-sn-glycero-3-phosphoglycerol (n-C14:1) + H+ + Tetradecenoate (n-C14:1)  (periplasm)
   Genes: WP_011771728.1

136. Phospholipase A2 (phosphatidylglycerol, n-C14:1) (periplasm)
   H2O + Phosphatidylglycerol (ditetradec-7-enoyl, n-C14:1) => 1-Acyl-sn-glycero-3-phosphoglycerol (n-C14:1) + H+ + Tetradecenoate (n-C14:1)  (periplasm)
   Genes: WP_011771728.1

137. Lysophospholipase L1 (2-acylglycerophosphoglycerol, n-C14:1) (periplasm)
   1-Acyl-sn-glycero-3-phosphoglycerol (n-C14:1) + H2O => Glycerophosphoglycerol + H+ + Tetradecenoate (n-C14:1)  (periplasm)
   Genes: WP_011771215.1

138. Cardiolipin synthase (periplasmic, n-C16:0)
   2 Phosphatidylglycerol (dihexadecanoyl, n-C16:0) <=> Cardiolipin (tetrahexadecanoyl, n-C16:0) + Glycerol  (periplasm)
   Genes: WP_011771555.1

139. Cardiolipin hydrolase (periplasm, n-C16:0)
   Cardiolipin (tetrahexadecanoyl, n-C16:0) + H2O => H+ + 1,2-dihexadecanoyl-sn-glycerol 3-phosphate + Phosphatidylglycerol (dihexadecanoyl, n-C16:0)  (periplasm)

140. Phospholipase A1 (phosphatidate, n-C16:0) (periplasm), EC 3.1.1.32
   H2O + 1,2-dihexadecanoyl-sn-glycerol 3-phosphate => 2-hexadecanoyl-sn-glycerol 3-phosphate + Hexadecanoate (n-C16:0)  (periplasm)
   Genes: WP_011771728.1

141. Phospholipase A2 (phosphatidate, n-C16:0) (periplasm), EC 3.1.1.4
   H2O + 1,2-dihexadecanoyl-sn-glycerol 3-phosphate => 1-hexadecanoyl-sn-glycerol 3-phosphate + H+ + Hexadecanoate (n-C16:0)  (periplasm)
   Genes: WP_011771728.1

142. Lysophospholipase L1 (2-acylglycerophosphotidate, n-C16:0) (periplasm), EC 3.1.1.5
   1-hexadecanoyl-sn-glycerol 3-phosphate + H2O => Glycerol 3-phosphate + H+ + Hexadecanoate (n-C16:0)  (periplasm)
   Genes: WP_011771215.1

143. Phospholipase A1 (phosphatidylglycerol, n-C16:0) (periplasm)
   H2O + Phosphatidylglycerol (dihexadecanoyl, n-C16:0) => 2-Acyl-sn-glycero-3-phosphoglycerol (n-C16:0) + H+ + Hexadecanoate (n-C16:0)  (periplasm)
   Genes: WP_011771728.1

144. Phospholipase A2 (phosphatidylglycerol, n-C16:0) (periplasm)
   H2O + Phosphatidylglycerol (dihexadecanoyl, n-C16:0) => 1-Acyl-sn-glycero-3-phosphoglycerol (n-C16:0) + H+ + Hexadecanoate (n-C16:0)  (periplasm)
   Genes: WP_011771728.1

145. Lysophospholipase L1 (2-acylglycerophosphoglycerol, n-C16:0) (periplasm)
   1-Acyl-sn-glycero-3-phosphoglycerol (n-C16:0) + H2O => Glycerophosphoglycerol + H+ + Hexadecanoate (n-C16:0)  (periplasm)
   Genes: WP_011771215.1

146. Cardiolipin synthase (periplasmic, n-C16:1)
   2 Phosphatidylglycerol (dihexadec-9-enoyl, n-C16:1) <=> Cardiolipin (tetrahexadec-9-enoyl, n-C16:1) + Glycerol  (periplasm)
   Genes: WP_011771555.1

147. Cardiolipin hydrolase (periplasm, n-C16:1)
   Cardiolipin (tetrahexadec-9-enoyl, n-C16:1) + H2O => H+ + 1,2-dihexadec-9-enoyl-sn-glycerol 3-phosphate + Phosphatidylglycerol (dihexadec-9-enoyl, n-C16:1)  (periplasm)

148. Phospholipase A1 (phosphatidate, n-C16:1) (periplasm)
   H2O + 1,2-dihexadec-9-enoyl-sn-glycerol 3-phosphate => 2-hexadec-9-enoyl-sn-glycerol 3-phosphate + Hexadecenoate (n-C16:1)  (periplasm)
   Genes: WP_011771728.1

149. Phospholipase A2 (phosphatidate, n-C16:1) (periplasm)
   H2O + 1,2-dihexadec-9-enoyl-sn-glycerol 3-phosphate => 1-hexadec-9-enoyl-sn-glycerol 3-phosphate + H+ + Hexadecenoate (n-C16:1)  (periplasm)
   Genes: WP_011771728.1

150. Lysophospholipase L1 (2-acylglycerophosphotidate, n-C16:1) (periplasm)
   1-hexadec-9-enoyl-sn-glycerol 3-phosphate + H2O => Glycerol 3-phosphate + H+ + Hexadecenoate (n-C16:1)  (periplasm)
   Genes: WP_011771215.1

151. Phospholipase A1 (phosphatidylglycerol, n-C16:1) (periplasm)
   H2O + Phosphatidylglycerol (dihexadec-9-enoyl, n-C16:1) => 2-Acyl-sn-glycero-3-phosphoglycerol (n-C16:1) + H+ + Hexadecenoate (n-C16:1)  (periplasm)
   Genes: WP_011771728.1

152. Phospholipase A2 (phosphatidylglycerol, n-C16:1) (periplasm)
   H2O + Phosphatidylglycerol (dihexadec-9-enoyl, n-C16:1) => 1-Acyl-sn-glycero-3-phosphoglycerol (n-C16:1) + H+ + Hexadecenoate (n-C16:1)  (periplasm)
   Genes: WP_011771728.1

153. Lysophospholipase L1 (2-acylglycerophosphoglycerol, n-C16:1) (periplasm)
   1-Acyl-sn-glycero-3-phosphoglycerol (n-C16:1) + H2O => Glycerophosphoglycerol + H+ + Hexadecenoate (n-C16:1)  (periplasm)
   Genes: WP_011771215.1

154. Cardiolipin synthase (periplasmic, n-C18:0)
   2 Phosphatidylglycerol (dioctadecanoyl, n-C18:0) <=> Cardiolipin (tetraoctadecanoyl, n-C18:0) + Glycerol  (periplasm)
   Genes: WP_011771555.1

155. Cardiolipin hydrolase (periplasm, n-C18:0)
   Cardiolipin (tetraoctadecanoyl, n-C18:0) + H2O => H+ + 1,2-dioctadecanoyl-sn-glycerol 3-phosphate + Phosphatidylglycerol (dioctadecanoyl, n-C18:0)  (periplasm)

156. Phospholipase A1 (phosphatidate, n-C18:0) (periplasm), EC 3.1.1.32
   H2O + 1,2-dioctadecanoyl-sn-glycerol 3-phosphate => 2-octadecanoyl-sn-glycerol 3-phosphate + Octadecanoate (n-C18:0)  (periplasm)
   Genes: WP_011771728.1

157. Phospholipase A2 (phosphatidate, n-C18:0) (periplasm), EC 3.1.1.4
   H2O + 1,2-dioctadecanoyl-sn-glycerol 3-phosphate => 1-octadecanoyl-sn-glycerol 3-phosphate + H+ + Octadecanoate (n-C18:0)  (periplasm)
   Genes: WP_011771728.1

158. Lysophospholipase L1 (2-acylglycerophosphotidate, n-C18:0) (periplasm), EC 3.1.1.5
   1-octadecanoyl-sn-glycerol 3-phosphate + H2O => Glycerol 3-phosphate + H+ + Octadecanoate (n-C18:0)  (periplasm)
   Genes: WP_011771215.1

159. Phospholipase A1 (phosphatidylglycerol, n-C18:0) (periplasm)
   H2O + Phosphatidylglycerol (dioctadecanoyl, n-C18:0) => 2-Acyl-sn-glycero-3-phosphoglycerol (n-C18:0) + H+ + Octadecanoate (n-C18:0)  (periplasm)
   Genes: WP_011771728.1

160. Phospholipase A2 (phosphatidylglycerol, n-C18:0) (periplasm)
   H2O + Phosphatidylglycerol (dioctadecanoyl, n-C18:0) => 1-Acyl-sn-glycero-3-phosphoglycerol (n-C18:0) + H+ + Octadecanoate (n-C18:0)  (periplasm)
   Genes: WP_011771728.1

161. Lysophospholipase L1 (2-acylglycerophosphoglycerol, n-C18:0) (periplasm)
   1-Acyl-sn-glycero-3-phosphoglycerol (n-C18:0) + H2O => Glycerophosphoglycerol + H+ + Octadecanoate (n-C18:0)  (periplasm)
   Genes: WP_011771215.1

162. Cardiolipin synthase (periplasmic, n-C18:1)
   2 Phosphatidylglycerol (dioctadec-11-enoyl, n-C18:1) <=> Cardiolipin (tetraoctadec-11-enoyl, n-C18:1) + Glycerol  (periplasm)
   Genes: WP_011771555.1

163. Cardiolipin hydrolase (periplasm, n-C18:1)
   Cardiolipin (tetraoctadec-11-enoyl, n-C18:1) + H2O => H+ + 1,2-dioctadec-11-enoyl-sn-glycerol 3-phosphate + Phosphatidylglycerol (dioctadec-11-enoyl, n-C18:1)  (periplasm)

164. Phospholipase A1 (phosphatidate, n-C18:1) (periplasm)
   H2O + 1,2-dioctadec-11-enoyl-sn-glycerol 3-phosphate => 2-octadec-11-enoyl-sn-glycerol 3-phosphate + Octadecenoate (n-C18:1)  (periplasm)
   Genes: WP_011771728.1

165. Phospholipase A2 (phosphatidate, n-C18:1) (periplasm)
   H2O + 1,2-dioctadec-11-enoyl-sn-glycerol 3-phosphate => 1-octadec-11-enoyl-sn-glycerol 3-phosphate + H+ + Octadecenoate (n-C18:1)  (periplasm)
   Genes: WP_011771728.1

166. Lysophospholipase L1 (2-acylglycerophosphotidate, n-C18:1) (periplasm)
   1-octadec-11-enoyl-sn-glycerol 3-phosphate + H2O => Glycerol 3-phosphate + H+ + Octadecenoate (n-C18:1)  (periplasm)
   Genes: WP_011771215.1

167. Phospholipase A1 (phosphatidylglycerol, n-C18:1) (periplasm)
   H2O + Phosphatidylglycerol (dioctadec-11-enoyl, n-C18:1) => 2-Acyl-sn-glycero-3-phosphoglycerol (n-C18:1) + H+ + Octadecenoate (n-C18:1)  (periplasm)
   Genes: WP_011771728.1

168. Phospholipase A2 (phosphatidylglycerol, n-C18:1) (periplasm)
   H2O + Phosphatidylglycerol (dioctadec-11-enoyl, n-C18:1) => 1-Acyl-sn-glycero-3-phosphoglycerol (n-C18:1) + H+ + Octadecenoate (n-C18:1)  (periplasm)
   Genes: WP_011771728.1

169. Lysophospholipase L1 (2-acylglycerophosphoglycerol, n-C18:1) (periplasm)
   1-Acyl-sn-glycero-3-phosphoglycerol (n-C18:1) + H2O => Glycerophosphoglycerol + H+ + Octadecenoate (n-C18:1)  (periplasm)
   Genes: WP_011771215.1

170. Phosphatidylglycerol phosphate phosphatase (periplasm, n-C14:0)
   H2O + Phosphatidylglycerophosphate (ditetradecanoyl, n-C14:0) => Phosphatidylglycerol (ditetradecanoyl, n-C14:0) + Phosphate  (periplasm)

171. Phosphatidylglycerol phosphate phosphatase (periplasm, n-C14:1)
   H2O + Phosphatidylglycerophosphate (ditetradec-7-enoyl, n-C14:1) => Phosphatidylglycerol (ditetradec-7-enoyl, n-C14:1) + Phosphate  (periplasm)

172. Phosphatidylglycerol phosphate phosphatase (periplasm, n-C16:0), EC 3.1.3.27
   H2O + Phosphatidylglycerophosphate (dihexadecanoyl, n-C16:0) => Phosphatidylglycerol (dihexadecanoyl, n-C16:0) + Phosphate  (periplasm)

173. Phosphatidylglycerol phosphate phosphatase (periplasm, n-C16:1), EC 3.1.3.27
   H2O + Phosphatidylglycerophosphate (dihexadec-9-enoyl, n-C16:1) => Phosphatidylglycerol (dihexadec-9-enoyl, n-C16:1) + Phosphate  (periplasm)

174. Phosphatidylglycerol phosphate phosphatase (periplasm, n-C18:0), EC 3.1.3.27
   H2O + Phosphatidylglycerophosphate (dioctadecanoyl, n-C18:0) => Phosphatidylglycerol (dioctadecanoyl, n-C18:0) + Phosphate  (periplasm)

175. Phosphatidylglycerol phosphate phosphatase (periplasm, n-C18:1), EC 3.1.3.27
   H2O + Phosphatidylglycerophosphate (dioctadec-11-enoyl, n-C18:1) => Phosphatidylglycerol (dioctadec-11-enoyl, n-C18:1) + Phosphate  (periplasm)

176. Phospholipase A1 (phosphatidylethanolamine, n-C12:0) (periplasm)
   H2O + Phosphatidylethanolamine (didodecanoyl, n-C12:0) => 2-Acyl-sn-glycero-3-phosphoethanolamine (n-C12:0) + Dodecanoate (n-C12:0) + H+  (periplasm)
   Genes: WP_011771728.1

177. Phospholipase A1 (phosphatidylethanolamine, n-C14:0) (periplasm)
   H2O + Phosphatidylethanolamine (ditetradecanoyl, n-C14:0) => 2-Acyl-sn-glycero-3-phosphoethanolamine (n-C14:0) + H+ + Tetradecanoate (n-C14:0)  (periplasm)
   Genes: WP_011771728.1

178. Phospholipase A1 (phosphatidylethanolamine, n-C14:1) (periplasm)
   H2O + Phosphatidylethanolamine (ditetradec-7-enoyl, n-C14:1) => 2-Acyl-sn-glycero-3-phosphoethanolamine (n-C14:1) + H+ + Tetradecenoate (n-C14:1)  (periplasm)
   Genes: WP_011771728.1

179. Phospholipase A1 (phosphatidylethanolamine, n-C16:0) (periplasm), EC 3.1.1.32
   H2O + Phosphatidylethanolamine (dihexadecanoyl, n-C16:0) => 2-Acyl-sn-glycero-3-phosphoethanolamine (n-C16:0) + H+ + Hexadecanoate (n-C16:0)  (periplasm)
   Genes: WP_011771728.1

180. Phospholipase A1 (phosphatidylethanolamine, n-C16:1) (periplasm)
   H2O + Phosphatidylethanolamine (dihexadec-9enoyl, n-C16:1) => 2-Acyl-sn-glycero-3-phosphoethanolamine (n-C16:1) + H+ + Hexadecenoate (n-C16:1)  (periplasm)
   Genes: WP_011771728.1

181. Phospholipase A1 (phosphatidylethanolamine, n-C18:0) (periplasm), EC 3.1.1.32
   H2O + Phosphatidylethanolamine (dioctadecanoyl, n-C18:0) => 2-Acyl-sn-glycero-3-phosphoethanolamine (n-C18:0) + H+ + Octadecanoate (n-C18:0)  (periplasm)
   Genes: WP_011771728.1

182. Phospholipase A1 (phosphatidylethanolamine, n-C18:1) (periplasm)
   H2O + Phosphatidylethanolamine (dioctadec-11-enoyl, n-C18:1) => 2-Acyl-sn-glycero-3-phosphoethanolamine (n-C18:1) + H+ + Octadecenoate (n-C18:1)  (periplasm)
   Genes: WP_011771728.1

183. Phospholipase A2 (phosphatidylethanolamine, n-C12:0) (periplasm)
   H2O + Phosphatidylethanolamine (didodecanoyl, n-C12:0) => 1-Acyl-sn-glycero-3-phosphoethanolamine (n-C12:0) + Dodecanoate (n-C12:0) + H+  (periplasm)
   Genes: WP_011771728.1

184. Lysophospholipase L1 (2-acylglycerophosphoethanolamine, n-C12:0) (periplasm)
   1-Acyl-sn-glycero-3-phosphoethanolamine (n-C12:0) + H2O => Dodecanoate (n-C12:0) + Sn-Glycero-3-phosphoethanolamine + H+  (periplasm)
   Genes: WP_011771215.1

185. Glycerophosphodiester phosphodiesterase (Glycerophosphoethanolamine), EC 3.1.4.46
   Sn-Glycero-3-phosphoethanolamine + H2O => Ethanolamine + Glycerol 3-phosphate + H+  (periplasm)
   Genes: WP_011771419.1

186. Phospholipase A2 (phosphatidylethanolamine, n-C14:0) (periplasm)
   H2O + Phosphatidylethanolamine (ditetradecanoyl, n-C14:0) => 1-Acyl-sn-glycero-3-phosphoethanolamine (n-C14:0) + H+ + Tetradecanoate (n-C14:0)  (periplasm)
   Genes: WP_011771728.1

187. Lysophospholipase L1 (2-acylglycerophosphoethanolamine, n-C14:0) (periplasm)
   1-Acyl-sn-glycero-3-phosphoethanolamine (n-C14:0) + H2O => Sn-Glycero-3-phosphoethanolamine + H+ + Tetradecanoate (n-C14:0)  (periplasm)
   Genes: WP_011771215.1

188. Phospholipase A2 (phosphatidylethanolamine, n-C14:1) (periplasm)
   H2O + Phosphatidylethanolamine (ditetradec-7-enoyl, n-C14:1) => 1-Acyl-sn-glycero-3-phosphoethanolamine (n-C14:1) + H+ + Tetradecenoate (n-C14:1)  (periplasm)
   Genes: WP_011771728.1

189. Lysophospholipase L1 (2-acylglycerophosphoethanolamine, n-C14:1) (periplasm)
   1-Acyl-sn-glycero-3-phosphoethanolamine (n-C14:1) + H2O => Sn-Glycero-3-phosphoethanolamine + H+ + Tetradecenoate (n-C14:1)  (periplasm)
   Genes: WP_011771215.1

190. Phospholipase A2 (phosphatidylethanolamine, n-C16:0) (periplasm)
   H2O + Phosphatidylethanolamine (dihexadecanoyl, n-C16:0) => 1-Acyl-sn-glycero-3-phosphoethanolamine (n-C16:0) + H+ + Hexadecanoate (n-C16:0)  (periplasm)
   Genes: WP_011771728.1

191. Lysophospholipase L1 (2-acylglycerophosphoethanolamine, n-C16:0) (periplasm)
   1-Acyl-sn-glycero-3-phosphoethanolamine (n-C16:0) + H2O => Sn-Glycero-3-phosphoethanolamine + H+ + Hexadecanoate (n-C16:0)  (periplasm)
   Genes: WP_011771215.1

192. Phospholipase A2 (phosphatidylethanolamine, n-C16:1) (periplasm)
   H2O + Phosphatidylethanolamine (dihexadec-9enoyl, n-C16:1) => 1-Acyl-sn-glycero-3-phosphoethanolamine (n-C16:1) + H+ + Hexadecenoate (n-C16:1)  (periplasm)
   Genes: WP_011771728.1

193. Lysophospholipase L1 (2-acylglycerophosphoethanolamine, n-C16:1) (periplasm)
   1-Acyl-sn-glycero-3-phosphoethanolamine (n-C16:1) + H2O => Sn-Glycero-3-phosphoethanolamine + H+ + Hexadecenoate (n-C16:1)  (periplasm)
   Genes: WP_011771215.1

194. Phospholipase A2 (phosphatidylethanolamine, n-C18:0) (periplasm)
   H2O + Phosphatidylethanolamine (dioctadecanoyl, n-C18:0) => 1-Acyl-sn-glycero-3-phosphoethanolamine (n-C18:0) + H+ + Octadecanoate (n-C18:0)  (periplasm)
   Genes: WP_011771728.1

195. Lysophospholipase L1 (2-acylglycerophosphoethanolamine, n-C18:0) (periplasm)
   1-Acyl-sn-glycero-3-phosphoethanolamine (n-C18:0) + H2O => Sn-Glycero-3-phosphoethanolamine + H+ + Octadecanoate (n-C18:0)  (periplasm)
   Genes: WP_011771215.1

196. Phospholipase A2 (phosphatidylethanolamine, n-C18:1) (periplasm)
   H2O + Phosphatidylethanolamine (dioctadec-11-enoyl, n-C18:1) => 1-Acyl-sn-glycero-3-phosphoethanolamine (n-C18:1) + H+ + Octadecenoate (n-C18:1)  (periplasm)
   Genes: WP_011771728.1

197. Lysophospholipase L1 (2-acylglycerophosphoethanolamine, n-C18:1) (periplasm)
   1-Acyl-sn-glycero-3-phosphoethanolamine (n-C18:1) + H2O => Sn-Glycero-3-phosphoethanolamine + H+ + Octadecenoate (n-C18:1)  (periplasm)
   Genes: WP_011771215.1